Pathway: Glutathione metabolism - Legionella antarctica
KEGG pathway lant00480
Organism: Legionella antarctica (Prokaryotes > Bacteria > other Gammaproteobacteria > Legionella)
Projected from a reference pathway through KEGG orthologs, so not all of it need apply to this organism.
Only part of this genome's gene assignments is listed here.
Class: Metabolism > Metabolism of other amino acids

## Glutathione biosynthesis, glutamate => glutathione (module M00118, complete in this genome)
(1) L-Glutamate => gamma-L-Glutamyl-L-cysteine. ATP + L-Glutamate + L-Cysteine <=> ADP + Orthophosphate + gamma-L-Glutamyl-L-cysteine (R00894, EC 6.3.2.2). Catalysed by glutamate---cysteine ligase: TUM19329_25500; glutamate---cysteine ligase / carboxylate-amine ligase: TUM19329_17470, TUM19329_22330, TUM19329_23670.
(2) gamma-L-Glutamyl-L-cysteine => Glutathione. ATP + gamma-L-Glutamyl-L-cysteine + Glycine <=> ADP + Orthophosphate + Glutathione (R00497, EC 6.3.2.3). Catalysed by glutathione synthase: gshB (TUM19329_25490).

## Further reactions
NADPH + Glutathione disulfide => NADP+ + Glutathione. 2 Glutathione + NADP+ <=> Glutathione disulfide + NADPH + H+ (R00115, EC 1.8.1.7). Catalysed by glutathione reductase (NADPH): gor (TUM19329_30680).
Glutathione => Cys-Gly + L-Glutamate. Glutathione + H2O <=> Cys-Gly + L-Glutamate (R00494, EC 3.4.19.13). Catalysed by gamma-glutamyltranspeptidase / glutathione hydrolase: TUM19329_30860.
Cys-Gly => Glycine + L-Cysteine. Cys-Gly + H2O <=> L-Cysteine + Glycine (R00899, EC 3.4.11.1, 3.4.11.2). Catalysed by leucyl aminopeptidase: TUM19329_05710, pepA (TUM19329_05740); aminopeptidase N: pepN (TUM19329_33220).
Glutathione + L-Amino acid => (5-L-Glutamyl)-L-amino acid + Cys-Gly. Glutathione + L-Amino acid <=> Cys-Gly + (5-L-Glutamyl)-L-amino acid (R01262, EC 2.3.2.2). Catalysed by gamma-glutamyltranspeptidase / glutathione hydrolase: TUM19329_30860.
RX + Glutathione => R-S-Glutathione. RX + Glutathione <=> Halide + R-S-Glutathione (R03522, EC 2.5.1.18). Catalysed by glutathione S-transferase: gst (TUM19329_11490).
R-S-Glutathione => R-S-Cysteinylglycine + L-Glutamate. R-S-Glutathione + H2O <=> R-S-Cysteinylglycine + L-Glutamate (R03916, EC 2.3.2.2). Catalysed by gamma-glutamyltranspeptidase / glutathione hydrolase: TUM19329_30860.
R-S-Cysteinylglycine => S-Substituted L-cysteine + Glycine. R-S-Cysteinylglycine + H2O <=> S-Substituted L-cysteine + Glycine (R04951, EC 3.4.11.1, 3.4.11.2). Catalysed by leucyl aminopeptidase: TUM19329_05710, pepA; aminopeptidase N: pepN.
NADP+ => NADPH. Isocitrate + NADP+ <=> 2-Oxoglutarate + CO2 + NADPH + H+ (R00267, EC 1.1.1.42). Catalysed by isocitrate dehydrogenase: icd (TUM19329_13840).
NADP+ => NADPH. beta-D-Glucose 6-phosphate + NADP+ <=> D-Glucono-1,5-lactone 6-phosphate + NADPH + H+ (R02736, EC 1.1.1.363, 1.1.1.49). Catalysed by glucose-6-phosphate 1-dehydrogenase: zwf (TUM19329_04610).

## Modules complete in this genome
Glutathione biosynthesis, glutamate => glutathione (M00118)
